FMN biosynthesis in Fusobacterium equinum

Class: Cofactor biosynthesis. Proteins placed by automatic annotation (unreviewed entries).

Sub-pathway: FMN from riboflavin (ATP route)
Step 1 of 1: riboflavin kinase (EC 2.7.1.26); FAD synthase (EC 2.7.7.2). Genes: HMPREF3206_00327 (A0A133NJU7)
  riboflavin + ATP = FMN + ADP + H(+) [RHEA:14357]
  FMN + ATP + H(+) = FAD + diphosphate [RHEA:17237]
